Prephenate biosynthesis in Blastomyces percursus

Class: Metabolic intermediate biosynthesis. Proteins placed by automatic annotation (unreviewed entries).

Sub-pathway: prephenate from chorismate
Step 1 of 1: chorismate mutase (EC 5.4.99.5). Genes: ACJ73_03696 (A0A1J9R8V2)
  chorismate = prephenate [RHEA:13897]
